Triacylglycerol biosynthesis in Oryza punctata

Class: Glycerolipid metabolism. Proteins placed by automatic annotation (unreviewed entries).

Member: diacylglycerol O-acyltransferase (EC 2.3.1.20); long-chain-alcohol O-fatty-acyltransferase (EC 2.3.1.75). Genes: OPUNC01G26570 (A0A0E0JMG4), OPUNC01G31400 (A0A0E0JP76), OPUNC05G22830 (A0A0E0L5J0)
  an acyl-CoA + a 1,2-diacyl-sn-glycerol = a triacyl-sn-glycerol + CoA [RHEA:10868]
  a long chain fatty alcohol + a fatty acyl-CoA = a long-chain alcohol wax ester + CoA [RHEA:38443]
Other members. Genes: OPUNC05G05780 (A0A0E0KZI0), OPUNC06G16940 (A0A0E0LCQ4)
